Phosphatidylglycerol biosynthesis in Pseudomonas taiwanensis

Class: Phospholipid metabolism. Proteins placed by automatic annotation (unreviewed entries).

Sub-pathway: phosphatidylglycerol from CDP-diacylglycerol
Step 2 of 2: phosphatidylglycerophosphatase (EC 3.1.3.27). Genes: ICN73_03875 (A0A7L9GI09)
  a 1,2-diacyl-sn-glycero-3-phospho-(1'-sn-glycero-3'-phosphate) + H2O = a 1,2-diacyl-sn-glycero-3-phospho-(1'-sn-glycerol) + phosphate [RHEA:33751]
